Pathway: Integrated stress response (ISR) signaling pathway - Phocaeicola salanitronis
KEGG pathway bsa04156
Organism: Phocaeicola salanitronis (Prokaryotes > Bacteria > Bacteroidota > Phocaeicola)
Genes are placed on KEGG's reference pathway by orthology. The organism may not use every step.
Class: Cellular Processes > Cell growth and death

## Genes
Bacsa_0609: Chaperone protein htpG [K04079]
Bacsa_R0037: tRNA-Met [K14230]
Bacsa_R0038: tRNA-Met [K14230]
Bacsa_R0075: tRNA-Met [K14230]
Bacsa_R0076: tRNA-Met [K14230]
Bacsa_R0084: tRNA-Met [K14230]
Bacsa_R0085: tRNA-Met [K14230]
Bacsa_1572: Chaperone protein dnaK [K04043]
Bacsa_1698: Heat shock protein 70 [K04043]
Bacsa_1872: 60 kDa chaperonin [K04077; EC 5.6.1.7]
